Glycerol degradation via glycerol kinase pathway in Mycobacterium pseudokansasii

Class: Polyol metabolism. Proteins placed by automatic annotation (unreviewed entries).

Sub-pathway: sn-glycerol 3-phosphate from glycerol
Step 1 of 1: glycerol kinase (EC 2.7.1.30). Genes: glpK (LAUMK142_05461, A0A498QYT3)
  glycerol + ATP = sn-glycerol 3-phosphate + ADP + H(+) [RHEA:21644]
